Organism: Populus trichocarpa
Source: PlantGSEA

Genes (3):
- Potri.005G015100
- Potri.005G018800
- Potri.013G009500

Gene set: KEGG_CALRETICULIN
calreticulin
